One subsystem of EMBL GEMs endosymbiont of Ridgeia piscesae, a genome-scale metabolic model of endosymbiont of Ridgeia piscesae: 3 reactions and 3 genes.
The model file names no subsystems; reactions are grouped by the subsystem or pathway that their identifiers have in BiGG, VMH, KEGG or MetaCyc, so a group may be only a fragment of its pathway.

reaction | equation | compartment | EC | gene rule | PMID
Malic enzyme (NADP) | L-Malate + NADP+ => CO2 + NADPH + Pyruvate | cytosol | 1.1.1.40 | WP_057957217.1 | -
Inorganic diphosphatase | H2O + Diphosphate => H+ + 2 Phosphate | cytosol | 3.6.1.1 | WP_057956695.1 or WP_057957170.1 | -
Inorganic triphosphatase | H2O + Inorganic triphosphate => H+ + Phosphate + Diphosphate | cytosol | 3.6.1.25 | WP_057956695.1 | -

Subsystem: Anaplerotic Reactions